L-leucine biosynthesis in Anaeromicropila herbilytica

Class: Amino-acid biosynthesis. Proteins placed by automatic annotation (unreviewed entries).

Sub-pathway: L-leucine from 3-methyl-2-oxobutanoate
Step 1 of 4: 2-isopropylmalate synthase (EC 2.3.3.13). Genes: leuA (bsdtb5_10750, A0A7R7EJD1)
  3-methyl-2-oxobutanoate + acetyl-CoA + H2O = (2S)-2-isopropylmalate + CoA + H(+) [RHEA:21524]
Step 2 of 4: 3-isopropylmalate dehydratase (EC 4.2.1.33). Genes: leuD (bsdtb5_33270, A0A7R7IDY0), leuC (bsdtb5_33280, A0A7R7IFD8)
  (2R,3S)-3-isopropylmalate = (2S)-2-isopropylmalate [RHEA:32287]
Step 3 of 4: 3-isopropylmalate dehydrogenase (EC 1.1.1.85). Genes: leuB (bsdtb5_33250, A0A7R7ENX2)
  (2R,3S)-3-isopropylmalate + NAD(+) = 4-methyl-2-oxopentanoate + CO2 + NADH [RHEA:32271]
Step 4 of 4: branched-chain-amino-acid transaminase (EC 2.6.1.42). Genes: ilvK (bsdtb5_14320, A0A7R7EKH6)
  L-valine + 2-oxoglutarate = 3-methyl-2-oxobutanoate + L-glutamate [RHEA:24813]
  L-leucine + 2-oxoglutarate = 4-methyl-2-oxopentanoate + L-glutamate [RHEA:18321]
  L-isoleucine + 2-oxoglutarate = (S)-3-methyl-2-oxopentanoate + L-glutamate [RHEA:24801]
